Pathway: Glycosaminoglycan biosynthesis - chondroitin sulfate / dermatan sulfate - Bombus vancouverensis nearcticus
KEGG pathway bvan00532
Organism: Bombus vancouverensis nearcticus (Eukaryotes > Animals > Insects > Hymenoptera)
Projected from a reference pathway through KEGG orthologs, so not all of it need apply to this organism.
Class: Metabolism > Glycan biosynthesis and metabolism

Glycosaminoglycans (GAGs) are linear polysaccharide chains consisting of repeating disaccharide units and form proteglycans by covalently attaching to their core proteins. Chondroitin sulfate (CS) is a glycosaminoglycan with the disaccharide unit of beta-D-galactosamine (GalNAc) and beta-D-glucuronic acid (GlcA), and often modified with ester-linked sulfate at certain positions. Dermatan sulfate (DS) is a modified form of CS, in which a portion of D-glucuronate residues is epimerized to L-iduronates (IdoA). CS and DS are linked to serine residues in core proteins via a linkage tetrasaccharide formed by the transfer of xylose and three more residues. The assembly process of CS is initiated by transferring GalNAc residue to the linkage tetrasaccharide. The polymerization is catalyzed by bifunctional enzymes (chondroitin synthases) possessing both beta 1,3 glucuronosyltransferase and beta 1,4 N-acetylgalactosaminyltransferase activities. Chondroitin polymerization also requires the action of the chondroitin polymerizing factor. There are various O-sulfation patterns in CS and DS, where 4-O sulfation and 6-O sulfation of GalNAc and 2-O-sulfation of the uronic acids (GlcA / IdoA) are mainly found.

## Glycosaminoglycan biosynthesis, linkage tetrasaccharide (module M00057, complete in this genome)
1) [Protein]-L-serine => (Xyl)1 (Ser)1. UDP-D-xylose + [Protein]-L-serine <=> UDP + G00154 (R05925, EC 2.4.2.26). Catalysed by protein xylosyltransferase: oxt (117155106).
2) (Xyl)1 (Ser)1 => (Gal)1 (Xyl)1 (Ser)1. UDP-D-galactose + G00154 <=> UDP + G00155 (R05926, EC 2.4.1.133). Catalysed by xylosylprotein 4-beta-galactosyltransferase: beta4GalT7 (117161300).
3) (Gal)1 (Xyl)1 (Ser)1 => (Gal)2 (Xyl)1 (Ser)1. UDP-D-galactose + G00155 <=> UDP + G00156 (R05927, EC 2.4.1.134). Catalysed by galactosylxylosylprotein 3-beta-galactosyltransferase: beta3GalTII (117161233).
4) (Gal)2 (Xyl)1 (Ser)1 => (Gal)2 (GlcA)1 (Xyl)1 (Ser)1. UDP-D-glucuronate + G00156 <=> UDP + G00157 (R05928, EC 2.4.1.135). Catalysed by galactosylgalactosylxylosylprotein 3-beta-glucuronosyltransferase 3: GlcAT-I (117158960).

## Glycosaminoglycan biosynthesis, chondroitin sulfate backbone (module M00058, partly present)
1) (Gal)2 (GlcA)1 (Xyl)1 (Ser)1 => (Gal)2 (GalNAc)1 (GlcA)1 (Xyl)1 (Ser)1. Reaction R05929. No gene is listed for this step.
2) (Gal)2 (GalNAc)1 (GlcA)1 (Xyl)1 (Ser)1 => (Gal)2 (GalNAc)1 (GlcA)2 (Xyl)1 (Ser)1. UDP-D-glucuronate + G00158 <=> UDP + G00159 (R05931, EC 2.4.1.226). Catalysed by chondroitin polymerizing factor: Chpf (117166798); chondroitin sulfate synthase: Chsy (117153187).
3) (Gal)2 (GalNAc)1 (GlcA)2 (Xyl)1 (Ser)1 => (Gal)2 (GalNAc)2 (GlcA)2 (Xyl)1 (Ser)1. UDP-N-acetyl-D-galactosamine + G00159 <=> UDP + G00160 (R05932, EC 2.4.1.175). Catalysed by chondroitin polymerizing factor: Chpf; chondroitin sulfate synthase: Chsy.

## Other genes on the map
* 117162820: carbohydrate sulfotransferase 11 [K01017; EC 2.8.2.5]

## Modules complete in this genome
* Glycosaminoglycan biosynthesis, linkage tetrasaccharide (M00057)
